# Coenzyme metabolism > NAD/NADP biosynthesis > de-novo pathway > aspartate oxidase

Organism: Salvia bowleyana
Source: MapMan bin assignment (PLAZA 5.0)

Genes assigned to this bin (1):
- SalBow1G4162

Identifier: 7.9.1.1
Parent bin: Coenzyme metabolism > NAD/NADP biosynthesis > de-novo pathway
